Target: Nr2c2
Organism: Mus musculus (translated from human by orthology)
Evidence: text mining, prediction, high-throughput screens or automatic expansion of pathway diagrams; not curated as such by hand
Identifier: P49117
Protein name: Nuclear receptor subfamily 2 group C member 2

Text-mined or predicted regulation:
1. Nr2c2 (Nuclear receptor subfamily 2 group C member 2) induces transcription of Nr2c2 [ExTRI, ReMap, DoRothEA confidence D; PMID 12522137, 12615366, 18388194, 21478464, 21515881, 24583925, 9694834]
2. Nr2c1 (Nuclear receptor subfamily 2 group C member 1) induces transcription of Nr2c2 [ExTRI; PMID 12615366, 17645519]
3. Tgfb1i1 (Transforming growth factor beta-1-induced transcript 1 protein) induces transcription of Nr2c2 [ExTRI; PMID 21515881]
4. Transcription factors without a cited paper, each regulates transcription of Nr2c2: E2f1 [ENCODE-proximal, JASPAR, PAZAR, DoRothEA confidence C]; E2f4, Ets1, Fos, Prdm14, Sox2, Tfap2c [PAZAR, DoRothEA confidence D]; Nfyb [ReMap, DoRothEA confidence D]